A KEGG organism pathway
Organism: Mycolicibacterium duvalii (Prokaryotes > Bacteria > Actinomycetota > Mycolicibacterium)
Projected from a reference pathway through KEGG orthologs, so not all of it need apply to this organism.

## Reactions
  Cyclohexanone => epsilon-Caprolactone. Cyclohexanone + Oxygen + NADPH + H+ <=> epsilon-Caprolactone + NADP+ + H2O (R02231, EC 1.14.13.22). Catalysed by cyclohexanone monooxygenase: MDUV_52170, MDUV_11450, MDUV_22700.
  epsilon-Caprolactone => 6-Hydroxyhexanoic acid. epsilon-Caprolactone + H2O <=> 6-Hydroxyhexanoic acid (R03751, EC 3.1.1.17, 3.1.1.83). Catalysed by gluconolactonase: MDUV_29160; epsilon-lactone hydrolase: mbtJ (MDUV_32500).
  Adipyl-CoA => 5-Carboxy-2-pentenoyl-CoA. Adipyl-CoA + FAD <=> 5-Carboxy-2-pentenoyl-CoA + FADH2 (R06943, EC 1.3.99.-). Catalysed by acyl-CoA dehydrogenase: MDUV_25250.
  5-Carboxy-2-pentenoyl-CoA => (3S)-3-Hydroxyadipyl-CoA. 5-Carboxy-2-pentenoyl-CoA + H2O <=> (3S)-3-Hydroxyadipyl-CoA (R06942, EC 4.2.1.17). Catalysed by enoyl-CoA hydratase: MDUV_00270, echA14 (MDUV_19000), echA12 (MDUV_16130), echA17 (MDUV_24330), MDUV_05780, MDUV_54440; 3-hydroxyacyl-CoA dehydrogenase / enoyl-CoA hydratase / 3-hydroxybutyryl-CoA epimerase: MDUV_51180.
  (3S)-3-Hydroxyadipyl-CoA => 3-Oxoadipyl-CoA. (3S)-3-Hydroxyadipyl-CoA + NAD+ <=> 3-Oxoadipyl-CoA + NADH + H+ (R06941, EC 1.1.1.35). Catalysed by 3-hydroxyacyl-CoA dehydrogenase / enoyl-CoA hydratase / 3-hydroxybutyryl-CoA epimerase: MDUV_51180.
  Cyclohexane => Cyclohexanol. Cyclohexane + Oxygen + NADH + H+ <=> Cyclohexanol + NAD+ + H2O (R06945, EC 1.14.15.3). Catalysed by alkane 1-monooxygenase: MDUV_12850, MDUV_27970.

## Compounds on the reference map, across all species
Cyclohexanone; Cyclohexylamine; Cyclohexanol; 2-Hydroxycyclohexan-1-one; N-(6-Aminohexanoyl)-6-aminohexanoate; epsilon-Caprolactone; 3-Oxoadipyl-CoA; 6-Aminohexanoate; Cyclohexylsulfamate; 6-Hydroxyhexan-6-olide; trans-1,2-Cyclohexanediol; 1,8-Diazacyclotetradecane-2,9-dione; Adipate semialdehyde; 6-Hydroxyhexanoic acid; Adipate; Cyclohexane-1,2-dione; epsilon-Caprolactam; Cyclohexane; N-Cyclohexylformamide; Cyclohexyl isocyanide; cis-1,2-Cyclohexanediol; Adipyl-CoA; 5-Carboxy-2-pentenoyl-CoA; (3S)-3-Hydroxyadipyl-CoA; [N-(6-Aminohexanoyl)]n; 6-Aminohexanoate cyclic oligomer

Name of this pathway: Caprolactam degradation - Mycolicibacterium duvalii
KEGG pathway mdu00930
Class: Metabolism > Xenobiotics biodegradation and metabolism

## Related pathways
  Benzoate degradation
